RNA biosynthesis > RNA polymerase II-dependent transcription > transcription termination > R-loop removal > type-1A topoisomerase (TOP3b)
Beta vulgaris, MapMan bin assignment (PLAZA 5.0)

Identifier: 15.3.6.2.3
Parent bin: RNA biosynthesis > RNA polymerase II-dependent transcription > transcription termination > R-loop removal

Genes assigned to this bin (1):
- EL10Ac3g07419
